Pathway: Nucleotide excision repair - Sarcophilus harrisii (Tasmanian devil)
KEGG pathway shr03420
Organism: Sarcophilus harrisii (Tasmanian devil) (Eukaryotes > Animals > Mammals > other Metatheria)
Genes are placed on KEGG's reference pathway by orthology. The organism may not use every step.
Class: Genetic Information Processing > Replication and repair

[Genes]
RBX1 (100918404): E3 ubiquitin-protein ligase RBX1 [K03868; EC 2.3.2.32]
CUL4A (100920722): cullin-4A [K10609]
CUL4B (100933866): cullin-4B isoform X2 [K10609]
DDB1 (100932655): DNA damage-binding protein 1 [K10610]
DDB2 (100916232): DNA damage-binding protein 2 [K10140]
XPC (100919749): DNA repair protein complementing XP-C cells [K10838]
RAD23B (100919923): UV excision repair protein RAD23 homolog B isoform X1 [K10839]
RAD23A (100926807): UV excision repair protein RAD23 homolog A [K10839]
100923233: centrin-1 [K10840]
CETN2 (111721592): centrin-2 isoform X1 [K10840]
ERCC8 (100917042): DNA excision repair protein ERCC-8 isoform X1 [K10570]
ERCC6 (100917537): DNA excision repair protein ERCC-6 isoform X1 [K10841]
UVSSA (100920326): UV-stimulated scaffold protein A isoform X2 [K23720]
POLR2A (100926404): DNA-directed RNA polymerase II subunit RPB1 [K03006; EC 2.7.7.6]
POLR2B (100921014): DNA-directed RNA polymerase II subunit RPB2 [K03010; EC 2.7.7.6]
POLR2C (100918939): DNA-directed RNA polymerase II subunit RPB3 [K03011]
POLR2D (100935294): DNA-directed RNA polymerase II subunit RPB4 [K03012]
POLR2E (100927834): DNA-directed RNA polymerases I, II, and III subunit RPABC1 [K03013]
POLR2F (100923711): DNA-directed RNA polymerases I, II, and III subunit RPABC2 [K03014]
POLR2G (100913810): DNA-directed RNA polymerase II subunit RPB7 [K03015]
POLR2H (100933932): DNA-directed RNA polymerases I, II, and III subunit RPABC3 isoform X1 [K03016]
POLR2L (116419918): DNA-directed RNA polymerases I, II, and III subunit RPABC5 [K03007]
POLR2K (100935194): DNA-directed RNA polymerases I, II, and III subunit RPABC4 [K03009]
POLR2J (100930889): DNA-directed RNA polymerase II subunit RPB11-a [K03008]
POLR2M (105749628): protein GRINL1A [K21987]
CDK7 (100930055): cyclin-dependent kinase 7 isoform X1 [K02202; EC 2.7.11.22, 2.7.11.23]
MNAT1 (100919301): CDK-activating kinase assembly factor MAT1 [K10842]
CCNH (100932579): cyclin-H isoform X1 [K06634]
ERCC3 (100915929): general transcription and DNA repair factor IIH helicase subunit XPB [K10843; EC 5.6.2.4]
ERCC2 (100929325): general transcription and DNA repair factor IIH helicase subunit XPD [K10844; EC 5.6.2.3]
GTF2H5 (100923520): general transcription factor IIH subunit 5 [K10845]
GTF2H1 (100914664): general transcription factor IIH subunit 1 isoform X1 [K03141]
GTF2H2 (100934072): general transcription factor IIH subunit 2 [K03142]
GTF2H3 (100934584): general transcription factor IIH subunit 3 isoform X3 [K03143]
100917758: DNA repair protein complementing XP-G cells isoform X1 [K10846]
XPA (100931554): DNA repair protein complementing XP-A cells [K10847]
RPA1 (100928826): replication protein A 70 kDa DNA-binding subunit [K07466]
RPA2 (100926823): replication protein A 32 kDa subunit [K10739]
RPA3 (100933165): replication protein A 14 kDa subunit [K10740]
ERCC4 (100913843): DNA repair endonuclease XPF [K10848; EC 3.1.-.-]
ERCC1 (100929831): DNA excision repair protein ERCC-1 [K10849]
POLD1 (100929827): DNA polymerase delta catalytic subunit [K02327; EC 2.7.7.7]
POLD2 (100917640): DNA polymerase delta subunit 2 [K02328]
POLD3 (100917934): DNA polymerase delta subunit 3 isoform X1 [K03504]
POLD4 (100914079): DNA polymerase delta subunit 4 [K03505]
POLE (100930494): DNA polymerase epsilon catalytic subunit A isoform X1 [K02324; EC 2.7.7.7]
POLE2 (100930921): DNA polymerase epsilon subunit 2 [K02325; EC 2.7.7.7]
POLE3 (100926444): DNA polymerase epsilon subunit 3 [K02326; EC 2.7.7.7]
POLE4 (100931799): DNA polymerase epsilon subunit 4 [K03506; EC 2.7.7.7]
PCNA (100924873): proliferating cell nuclear antigen [K04802]
RFC1 (105750917): replication factor C subunit 1 [K10754]
RFC2 (100914917): replication factor C subunit 2 [K10755]
RFC4 (100920981): replication factor C subunit 4 [K10755]
RFC3 (100917156): replication factor C subunit 3 [K10756]
RFC5 (100918441): replication factor C subunit 5 [K10756]
LIG1 (100927773): DNA ligase 1 isoform X1 [K10747; EC 6.5.1.1, 6.5.1.6, 6.5.1.7]
